A KEGG organism pathway
Organism: Carboxydothermus hydrogenoformans (Prokaryotes > Bacteria > Clostridia > Carboxydothermus)
Projected from a reference pathway through KEGG orthologs, so not all of it need apply to this organism.

Reaction sequence 1
(1) D-Glucose 1-phosphate => dTDP-glucose. dTTP + D-Glucose 1-phosphate <=> Diphosphate + dTDP-glucose (R02328, EC 2.7.7.24). Catalysed by glucose-1-phosphate thymidylyltransferase: CHY_0976.
(2) dTDP-glucose => dTDP-4-oxo-6-deoxy-D-glucose. dTDP-glucose <=> dTDP-4-oxo-6-deoxy-D-glucose + H2O (R06513, EC 4.2.1.46). Catalysed by dTDP-glucose 4,6-dehydratase: rfbB (CHY_0979).
(3) dTDP-4-oxo-6-deoxy-D-glucose <=> dTDP-4-dehydro-beta-L-rhamnose (R06514, EC 5.1.3.13). Catalysed by dTDP-4-dehydrorhamnose 3,5-epimerase: rfbC (CHY_0977).
(4) dTDP-4-dehydro-beta-L-rhamnose => dTDP-L-rhamnose. dTDP-L-rhamnose + NADP+ <=> dTDP-4-dehydro-beta-L-rhamnose + NADPH + H+ (R02777, EC 1.1.1.133). Catalysed by dTDP-4-dehydrorhamnose reductase: rfbD (CHY_0978).

Reaction sequence 2 (genes listed for only part of it)
(1) UDP-N-acetyl-alpha-D-glucosamine => UDP-N-acetyl-2-amino-2-deoxy-D-glucuronate. Reaction R00421. No gene is listed for this step.
(2) UDP-N-acetyl-2-amino-2-deoxy-D-glucuronate <=> UDP-N-acetyl-D-galactosaminuronic acid (R08706, EC 5.1.3.45). Catalysed by UDP-N-acetylglucosamine/UDP-N-acetyl-alpha-D-glucosaminouronate 4-epimerase: CHY_1057.
(3) From the substrate of step 1: UDP-N-acetyl-alpha-D-glucosamine <=> UDP-N-acetyl-D-galactosamine (R00418, EC 5.1.3.7). Catalysed by UDP-N-acetylglucosamine/UDP-N-acetyl-alpha-D-glucosaminouronate 4-epimerase: CHY_1057.
(4) UDP-N-acetyl-D-galactosamine => UDP-N-acetyl-D-galactosaminuronic acid. Reaction R06894. No gene is listed for this step.

Further reactions
UDP-N-acetyl-alpha-D-glucosamine <=> UDP-N-acetyl-D-mannosamine (R00420, EC 5.1.3.14). Catalysed by UDP-N-acetylglucosamine 2-epimerase (non-hydrolysing): CHY_2554.
D-Glucose 1-phosphate <=> UDP-glucose. UTP + D-Glucose 1-phosphate <=> Diphosphate + UDP-glucose (R00289, EC 2.7.7.9). Catalysed by UTP--glucose-1-phosphate uridylyltransferase: galU (CHY_2582).
N-Acetyl-alpha-D-glucosamine 1-phosphate => UDP-N-acetyl-alpha-D-glucosamine. UTP + N-Acetyl-alpha-D-glucosamine 1-phosphate <=> Diphosphate + UDP-N-acetyl-alpha-D-glucosamine (R00416, EC 2.7.7.23). Catalysed by bifunctional UDP-N-acetylglucosamine pyrophosphorylase / glucosamine-1-phosphate N-acetyltransferase: glmU (CHY_0192).

Compounds on the reference map, across all species
UDP-glucose; UDP-N-acetyl-alpha-D-glucosamine; GDP-mannose; D-Glucose 1-phosphate; CMP-N-acetylneuraminate; UDP-glucuronate; D-Ribulose 5-phosphate; UDP-N-acetyl-D-galactosamine; N-Acetylneuraminate; D-Mannose 6-phosphate; GDP-L-fucose; CDP-glucose; D-Mannose 1-phosphate; N-Acetyl-D-mannosamine; dTDP-4-dehydro-beta-L-rhamnose; dTDP-glucose; Ferricytochrome b5; Ferrocytochrome b5; D-Arabinose 5-phosphate; UDP-N-acetyl-D-mannosamine; 3-Deoxy-D-manno-octulosonate; CDP-4-dehydro-6-deoxy-D-glucose; GDP-4-dehydro-6-deoxy-D-mannose; CDP-abequose; UDP-L-rhamnose; UDP-L-iduronate; GDP-6-deoxy-D-talose; GDP-6-deoxy-D-mannose; dTDP-6-deoxy-beta-L-talose; dTDP-L-rhamnose; N-Glycoloyl-neuraminate; CDP-3,6-dideoxy-D-glucose; CDP-3,6-dideoxy-D-mannose; CMP-N-glycoloylneuraminate; UDP-4-dehydro-6-deoxy-D-glucose; CMP-3-deoxy-D-manno-octulosonate; N-Acetyl-D-mannosamine 6-phosphate; dTDP-4-amino-4,6-dideoxy-D-glucose; CDP-4-dehydro-3,6-dideoxy-D-glucose; dTDP-4-amino-4,6-dideoxy-D-galactose; 3-Deoxy-D-manno-octulosonate 8-phosphate; N-Acetyl-alpha-D-glucosamine 1-phosphate; UDP-N-acetyl-2-amino-2-deoxy-D-glucuronate; UDP-2-acetamido-4-dehydro-2,6-dideoxyglucose; UDP-2-acetamido-4-amino-2,4,6-trideoxy-alpha-D-glucose; Sedoheptulose 7-phosphate; dTDP-4-acetamido-4,6-dideoxy-D-glucose; UDP-N-acetyl-D-mannosaminouronate; N-Acetylneuraminate 9-phosphate; ADP-D-glycero-beta-D-manno-heptose; ADP-L-glycero-beta-D-manno-heptose; dTDP-D-fucose; D-glycero-beta-D-manno-Heptose 7-phosphate; D-glycero-beta-D-manno-Heptose 1-phosphate; D-glycero-beta-D-manno-Heptose 1,7-bisphosphate; dTDP-4-oxo-6-deoxy-D-glucose; dTDP-3-oxo-6-deoxy-D-glucose; dTDP-3-amino-3,6-dideoxy-D-glucose; UDP-N-acetyl-D-galactosaminuronic acid; UDP-L-Ara4N; UDP-L-Ara4FN; UDP-L-Ara4O; Undecaprenyl phosphate alpha-L-Ara4FN; Undecaprenyl phosphate alpha-L-Ara4N; CDP-4-dehydro-3,6-dideoxy-D-glucose epimer; CDP-ascarylose; UDP-4-keto-rhamnose; UDP-2,3-diacetamido-2,3-dideoxy-alpha-D-glucuronate; UDP-2,3-diacetamido-2,3-dideoxy-alpha-D-mannuronate; UDP-2-acetamido-2,6-dideoxy-beta-L-arabino-hexos-4-ulose; D-glycero-alpha-D-manno-Heptose 7-phosphate; D-glycero-alpha-D-manno-Heptose 1,7-bisphosphate; D-glycero-alpha-D-manno-Heptose 1-phosphate; GDP-D-glycero-alpha-D-manno-heptose; dTDP-3-amino-3,6-dideoxy-alpha-D-galactopyranose; dTDP-3-dehydro-6-deoxy-alpha-D-galactopyranose; UDP-4-amino-4,6-dideoxy-N-acetyl-beta-L-altrosamine; UDP-2,4-bis(acetamido)-2,4,6-trideoxy-beta-L-altropyranose; 2,4-Bis(acetamido)-2,4,6-trideoxy-beta-L-altropyranose; Pseudaminic acid; CMP-pseudaminic acid; dTDP-3-acetamido-3,6-dideoxy-alpha-D-galactopyranose; UDP-N,N'-diacetylbacillosamine; UDP-2-acetamido-3-amino-2,3-dideoxy-alpha-D-glucuronate; UDP-2-acetamido-2-deoxy-alpha-D-ribo-hex-3-uluronate; dTDP-4-acetamido-4,6-dideoxy-alpha-D-galactose; N,N'-Diacetyllegionaminate; CMP-N,N'-diacetyllegionaminate; 2,4-Diacetamido-2,4,6-trideoxy-D-mannopyranose; GDP-4-dehydro-3,6-dideoxy-alpha-D-mannose; GDP-beta-L-colitose; GDP-4-amino-4,6-dideoxy-alpha-D-mannose; GDP-4-acetamido-4,6-dideoxy-alpha-D-mannose; dTDP-alpha-D-fucofuranose; UDP-2-acetamido-2,6-dideoxy-beta-L-talose; UDP-2-acetamido-2,6-dideoxy-beta-L-lyxo-4-hexulose; UDP-N-acetyl-beta-L-fucosamine; 3-Deoxy-D-glycero-D-galacto-non-2-ulopyranosonate; 3-Deoxy-D-glycero-D-galacto-non-2-ulopyranosonate 9-phosphate; CMP-3-deoxy-D-glycero-D-galacto-non-2-ulopyranosonate; UDP-2-acetamido-2-deoxy-alpha-D-galacturonamide; UDP-2,3-dideoxy-2-acetamido-3-acetamidino-alpha-D-mannuronic acid; UDP-2-acetamido-4-(D-alanylamino)-2,4,6-trideoxy-alpha-D-glucopyranose; UDP-2-acetamido-4-(D-alanylamino)-2,4,6-trideoxy-alpha-D-mannopyranose; 2-Acetamido-4-(D-alanylamino)-2,4,6-trideoxy-D-mannopyranose; 5-N-Acetyl-7-N-(D-alanyl)-legionaminic acid; CMP-5-N-acetyl-7-N-(D-alanyl)-legionaminic acid; UDP-2,4-diacetamido-2,4,6-trideoxy-beta-L-idose; UDP-2,4-diacetamido-2,4,6-trideoxy-beta-L-gulose; 2,4-Diacetamido-2,4,6-trideoxy-beta-L-gulose; 5,7-Diacetamido-3,5,7,9-tetradeoxy-L-glycero-D-galacto-non-2-ulosonic acid; CMP-5,7-diacetamido-3,5,7,9-tetradeoxy-L-glycero-D-galacto-non-2-ulosonic acid; dTDP-3-acetamido-3,6-dideoxy-alpha-D-glucose; UDP-2-acetamido-2,6-dideoxy-alpha-D-galactose; UDP-2-acetamido-2,6-dideoxy-alpha-D-glucose; UDP-2,6-dideoxy-2-acetamidino-beta-L-galactose; UDP-4-amino-4,6-dideoxy-N-acetyl-beta-L-idosamine; GDP-N-formyl-alpha-D-perosamine; UDP-2-acetamido-4-amino-2,4,6-trideoxy-D-galactose; UDP-2-acetamido-2-deoxy-L-altruronic acid; UDP-N-acetyl-alpha-D-xylosamine; UDP-yelosamine

This pathway is O-Antigen nucleotide sugar biosynthesis - Carboxydothermus hydrogenoformans.
KEGG pathway chy00541
Class: Metabolism > Glycan biosynthesis and metabolism

Modules complete in this genome
dTDP-L-Rha biosynthesis, Glc-1P => dTDP-L-Rha (M00793)

Related pathways
Pentose phosphate pathway; Fructose and mannose metabolism; Amino sugar and nucleotide sugar metabolism
